Organism: Thermoclostridium stercorarium sub stercorarium DSM 8532, genome GCF_000331995.1 (Clostridia); 1 of 2 orthologous groups of one pathway present.

- AdhE, Succinate-semialdehyde dehydrogenase (COG1012; EC 1.2.1.16): CST_RS08825 (WP_015359541.1, 905 aa), CST_RS10170 (WP_015359816.1, 456 aa)
Not found in this genome: PutA (COG0506)

Pathway or system: Proline degradation.
